A KEGG organism pathway
Organism: Vanessa cardui (painted lady) (Eukaryotes > Animals > Insects > Lepidoptera)
Projected from a reference pathway through KEGG orthologs, so not all of it need apply to this organism.

[Genes]
  124536972: aladin-like [K14320]
  Gle1 (124538437): mRNA export factor Gle1 [K18723]
  Dbp80 (124544144): DEAD-box helicase Dbp80 [K18655; EC 5.6.2.7]
  Rae1 (124540189): protein Rae1 [K14298]
  Nup98-96 (124542131): nuclear pore complex protein Nup98-Nup96 [K14297]
  mbo (124533170): nuclear pore complex protein Nup88 [K14318]
  LOC124542308 (124542308): ran GTPase-activating protein 1 [K14319]
  lwr (124534407): SUMO-conjugating enzyme UBC9-A [K10577]
  Sumo (124543534): small ubiquitin-related modifier 3 [K12160]
  LOC124536141 (124536141): nuclear pore complex protein Nup160 homolog isoform X1 [K14303]
  Nup75 (124529648): nuclear pore complex protein Nup85 [K14304]
  Sec13 (124538225): protein SEC13 homolog [K14004]
  Nup107 (124543087): nuclear pore complex protein Nup107 [K14301]
  Nup133 (124538565): nuclear pore complex protein Nup133 [K14300]
  Nup44A (124537341): nucleoporin SEH1 [K14299]
  Nup43 (124544444): nucleoporin Nup43 [K14305]
  Nup58 (124537961): nuclear pore complex protein Nup58 [K14307]
  Nup54 (124542767): probable nucleoporin Nup54 [K14308]
  Nup205 (124537365): nuclear pore complex protein Nup205 [K14310]
  Nup188 (124543611): nucleoporin Nup188 [K14311]
  Nup154 (124533530): nuclear pore complex protein Nup154 [K14312]
  LOC124531211 (124531211): nuclear pore complex protein Nup93-like [K14309]
  Nup35 (124530241): nucleoporin Nup35 [K14313]
  Ndc1 (124535262): nucleoporin NDC1 [K14315]
  Kr-h2 (124537844): Krueppel homolog 2 [K20724]
  124536081: nucleoprotein TPR isoform X1 [K09291]
  Nup50 (124544019): nuclear pore complex protein Nup50 [K14295]
  LOC124541923 (124541923): importin subunit alpha-1-like [K15043]
  Kap-alpha3 (124530812): importin subunit alpha-4 [K23583]
  Kap-alpha1 (124532335): importin subunit alpha-7 isoform X1 [K15042]
  Fs(2)Ket (124531053): importin subunit beta-1 [K14293]
  Tnpo (124540634): transportin-1 [K18752]
  Tnpo-SR (124531664): transportin-3 [K15436]
  Karybeta3 (124535811): importin-5 [K20222]
  msk (124543055): importin-7 [K20223]
  Impbeta11 (124534585): importin-11 [K25201]
  cdm (124530498): importin-13 [K25202]
  Snup (124533104): snurportin-1 [K13151]
  emb (124532096): exportin-1 [K14290]
  Cse1 (124540053): exportin-2 [K18423]
  124543562: exportin-4-like [K25203]
  Ranbp21 (124544099): exportin-5 [K14289]
  ebo (124534392): exportin-6-A [K25204]
  Ranbp16 (124541627): exportin-7 [K18460]
  Ran (124533493): GTP-binding nuclear protein Ran [K07936]
  eEF1alpha1 (124534696): elongation factor 1-alpha [K03231]
  LOC124540820 (124540820): elongation factor 1-alpha 2 [K03231]
  Phax (124537261): phosphorylated adapter RNA export protein [K14291]
  Cbp80 (124534785): nuclear cap-binding protein subunit 1 [K12882]
  Cbp20 (124542887): nuclear cap-binding protein subunit 2 [K12883]
  Nmd3 (124532198): 60S ribosomal export protein NMD3 [K07562]
  tsu (124541081): RNA-binding protein 8A [K12876]
  mago (124537642): protein mago nashi homolog [K12877]
  eIF4AIII (124538261): eukaryotic initiation factor 4A-III [K13025; EC 5.6.2.7]
  Bin1 (124543622): histone deacetylase complex subunit SAP18 [K14324]
  LOC124534230 (124534230): RNA-binding protein with serine-rich domain 1-A-like [K14325]
  Pnn (124538334): pinin [K13114]
  Ref1 (124534214): THO complex subunit 4 isoform X1 [K12881]
  Upf1 (124534580): regulator of nonsense transcripts 1 [K14326; EC 5.6.2.5, 5.6.2.3]
  Upf2 (124531015): regulator of nonsense transcripts 2 [K14327]
  124538982: nuclear RNA export factor 2-like [K14284]
  sbr (124535544): nuclear RNA export factor 1 [K14284]
  124535884: nuclear RNA export factor 2-like [K14284]
  Nxt1 (124538328): NTF2-related export protein [K14285]
  Hel25E (124532775): ATP-dependent RNA helicase WM6 [K12812; EC 5.6.2.7]
  Srrm1 (124530758): serine/arginine repetitive matrix protein 1-like isoform X1 [K13171]
  Pym (124534268): partner of Y14 and mago [K14294]
  Hpr1 (124536297): THO complex subunit 1 [K12878]
  tho2 (124543987): THO complex subunit 2 isoform X1 [K12879]
  thoc5 (124534381): THO complex subunit 5 homolog [K13174]
  thoc6 (124533538): THO complex subunit 6 [K13175]
  thoc7 (124543606): THO complex subunit 7 homolog [K13176]
  tex (124539710): THO complex subunit 3 [K12880]

This pathway is Nucleocytoplasmic transport - Vanessa cardui (painted lady).
KEGG pathway vcd03013
Class: Genetic Information Processing > Translation
